Alternate Carbon Metabolism in Rheinheimera perlucida DSM 18276
Subsystem of EMBL GEMs Rheinheimera perlucida DSM 18276, a genome-scale metabolic model of Rheinheimera perlucida DSM 18276. It holds 67 reactions and 53 genes.
The model file names no subsystems; reactions are grouped by the subsystem or pathway that their identifiers have in BiGG, VMH, KEGG or MetaCyc, so a group may be only a fragment of its pathway.

- (S)-Propane-1,2-diol [extracellular space] <-> (S)-Propane-1,2-diol [cytosol]. S-Propane-1,2-diol facilitated transport, no gene assigned.
- D-Ribulose 5-phosphate <-> D-Arabinose 5-phosphate in the cytosol. Arabinose-5-phosphate isomerase (EC 5.3.1.13), encoded by WP_033425399.1.
- ATP + CoA + Propionate (n-C3:0) -> ADP + Phosphate + Propanoyl-CoA in the cytosol. Acetate-CoA ligase (ADP-forming) (EC 6.2.1.13), encoded by WP_019675611.1.
- H2O + Oxaloacetate + Propanoyl-CoA -> 2-Methylcitrate + CoA + H+ in the cytosol. 2-methylcitrate synthase (EC 2.3.3.5), encoded by WP_019675632.1.
- 2-Methylcitrate -> Cis-2-Methylaconitate + H2O in the cytosol. 2-methylcitrate dehydratase (EC 4.2.1.79), no gene assigned.
- Cis-2-Methylaconitate + H2O <-> Methylisocitrate in the cytosol. 2-methylisocitrate dehydratase (EC 4.2.1.99), encoded by WP_019674947.1 or WP_019675058.1 or WP_019675633.1.
- Methylisocitrate <-> Pyruvate + Succinate in the cytosol. Methylisocitrate lyase (EC 4.1.3.30), encoded by WP_019675631.1.
- Succinyl-CoA + 3-Methylbutanoic acid <-> Succinate + Isovaleryl-CoA in the cytosol. 3-oxoacid CoA-transferase (Succinyl-CoA: 3-methylbutanoate), no gene assigned.
- 4-Methyl-2-oxopentanoate + CoA + Ferredoxin (oxidized form 4:2) <-> CO2 + H+ + Isovaleryl-CoA + Ferredoxin (reduced form 4:2) in the cytosol. 4-methyl-2-oxopentaoate dehydrogenase (ferredoxin), no gene assigned.
- (S)-3-Methyl-2-oxopentanoate + CoA + Ferredoxin (oxidized form 4:2) <-> CO2 + H+ + 2-Methylbutanoyl-CoA + Ferredoxin (reduced form 4:2) in the cytosol. 3-methyl-2-oxopentanoate dehydrogenase (ferredoxin), no gene assigned.
- N-acetylmuramate 6-phosphate + H2O -> N-Acetyl-D-glucosamine 6-phosphate + D-Lactate in the cytosol. N-acetylmuramate 6-phosphate hydrolase (EC 4.2.1.126), encoded by WP_019677008.1.
- N-Acetyl-D-glucosamine 6-phosphate + H2O -> Acetate + D-Glucosamine 6-phosphate in the cytosol. N-acetylglucosamine-6-phosphate deacetylase (EC 3.5.1.25), encoded by WP_019675311.1.
- D-Glucosamine 6-phosphate + H2O -> D-Fructose 6-phosphate + Ammonium in the cytosol. Glucosamine-6-phosphate deaminase (EC 3.5.99.6), encoded by WP_019675323.1.
- D-Glyceraldehyde + H+ + NADH <-> Glycerol + NAD+ in the cytosol. Alcohol dehydrogenase (glycerol) (EC 1.1.1.72), encoded by WP_019676615.1.
- ATP + Glycerol -> ADP + Glycerol 3-phosphate + H+ in the cytosol. Glycerol kinase (EC 2.7.1.30), encoded by WP_019676771.1.
- Glycerol 3-phosphate + NADP+ <-> Dihydroxyacetone phosphate + H+ + NADPH in the cytosol. Glycerol-3-phosphate dehydrogenase (NADP) (EC 1.1.1.94), encoded by WP_019675762.1.
- Dihydroxyacetone phosphate + H2O -> Dihydroxyacetone + Phosphate in the cytosol. Alkaline phosphatase (EC 3.1.3.2), encoded by WP_019675446.1.
- L-Fuculose 1-phosphate <-> Dihydroxyacetone phosphate + L-Lactaldehyde in the cytosol. L-fuculose 1-phosphate aldolase (EC 4.1.2.17), encoded by WP_019677773.1.
- D-Tagatose 1,6-biphosphate <-> Dihydroxyacetone phosphate + Glyceraldehyde 3-phosphate in the cytosol. Tagatose-bisphosphate aldolase (EC 4.1.2.40), no gene assigned.
- H2O + L-Lactaldehyde + NAD+ -> 2 H+ + L-Lactate + NADH in the cytosol. Lactaldehyde dehydrogenase (EC 1.2.1.22), no gene assigned.
- Allantoate + 2 H+ + 2 H2O -> CO2 + 2 Ammonium + (-)-Ureidoglycolate in the cytosol. Allantoate amidohydrolase (EC 3.5.3.9), no gene assigned.
- D Arabinose <-> D-Ribulose in the cytosol. L-fucose isomerase (EC 5.3.1.3), encoded by WP_019677594.1.
- H2O + Cyclic diguanosine monophosphate -> H+ + 5-Phosphoguanylyl(3->5)guanosine in the cytosol. 3,5-cyclic-nucleotide phosphodiesterase, encoded by WP_019674602.1 or WP_019674922.1 or WP_019675384.1 or WP_019675537.1 or WP_019675755.1 or WP_019676570.1 or WP_019676789.1 or WP_019676985.1 or WP_019677418.1 or WP_019677455.1.
- 2,4-Dihydroxyhept-2-enedioate -> Pyruvate + Succinic semialdehyde in the cytosol. 2,4-dihydroxyhept-2-ene-1,7-dioic acid aldolase (EC 4.1.2.52), no gene assigned.
- Butanoyl-CoA + FAD + H2O + NAD+ -> Acetoacetyl-CoA + FADH2 + H+ + NADH in the cytosol. Fatty acid oxidation (Butanoyl-CoA ), encoded by WP_019676087.1 and WP_019676250.1.
- L-Fucose <-> L-fuculose in the cytosol. L-fucose isomerase (EC 5.3.1.3), no gene assigned.
- ATP + L-fuculose -> ADP + L-Fuculose 1-phosphate + H+ in the cytosol. L-fuculokinase (EC 2.7.1.51), no gene assigned.
- ATP + D-Fructose 1-phosphate -> ADP + D-Fructose 1,6-bisphosphate + H+ in the cytosol. Fructose-1-phosphate kinase (EC 2.7.1.56), no gene assigned.
- H2O + Melibiose -> D-Galactose + D-Glucose in the cytosol. A-galactosidase (melibiose) (EC 3.2.1.22), encoded by WP_019676287.1.
- ATP + D-Galactose <-> ADP + Alpha-D-Galactose 1-phosphate + H+ in the cytosol. Galactokinase (EC 2.7.1.6), no gene assigned.
- Alpha-D-Galactose 1-phosphate + UDPglucose <-> D-Glucose 1-phosphate + UDPgalactose in the cytosol. UDPglucose--hexose-1-phosphate uridylyltransferase (EC 2.7.7.12), no gene assigned.
- Maltopentaose + Phosphate <-> D-Glucose 1-phosphate + Maltotetraose in the cytosol. Maltodextrin phosphorylase (maltopentaose) (EC 2.4.1.1), encoded by WP_033425292.1.
- Maltohexaose + Phosphate <-> D-Glucose 1-phosphate + Maltopentaose in the cytosol. Maltodextrin phosphorylase (maltohexaose) (EC 2.4.1.1), encoded by WP_033425292.1.
- Maltoheptaose + Phosphate <-> D-Glucose 1-phosphate + Maltohexaose in the cytosol. Maltodextrin phosphorylase (maltoheptaose) (EC 2.4.1.1), encoded by WP_033425292.1.
- D-Glucose 1-phosphate <-> D-Glucose 6-phosphate in the cytosol. Phosphoglucomutase (EC 5.4.2.5), encoded by WP_019674371.1.
- Maltose + Maltohexaose -> D-Glucose + Maltoheptaose in the cytosol. Amylomaltase (maltohexaose) (EC 2.4.1.25), encoded by WP_019674426.1.
- H2O + Maltoheptaose -> D-Glucose + Maltohexaose in the cytosol. Maltodextrin glucosidase (maltoheptaose) (EC 3.2.1.20), encoded by WP_019676287.1.
- H2O + Maltohexaose -> D-Glucose + Maltopentaose in the cytosol. Maltodextrin glucosidase (maltohexaose) (EC 3.2.1.20), encoded by WP_019676287.1.
- Maltose + Maltopentaose -> D-Glucose + Maltohexaose in the cytosol. Amylomaltase (maltopentaose) (EC 2.4.1.25), encoded by WP_019674426.1.
- H2O + Maltopentaose -> D-Glucose + Maltotetraose in the cytosol. Maltodextrin glucosidase (maltopentaose) (EC 3.2.1.74), encoded by WP_019676287.1.
- Maltose + Maltotetraose -> D-Glucose + Maltopentaose in the cytosol. Amylomaltase (maltotetraose) (EC 2.4.1.25), encoded by WP_019674426.1.
- H2O + Maltotetraose -> D-Glucose + Maltotriose in the cytosol. Maltodextrin glucosidase (maltotetraose), encoded by WP_019676287.1.
- Maltose + Maltotriose -> D-Glucose + Maltotetraose in the cytosol. Amylomaltase (maltotriose) (EC 2.4.1.25), encoded by WP_019674426.1.
- H2O + Maltotriose -> D-Glucose + Maltose in the cytosol. Maltodextrin glucosidase (maltotriose) (EC 3.2.1.20), encoded by WP_019676287.1.
- Trehalose <-> Maltose in the cytosol. Maltose trehalose isomerase (EC 5.4.99.16), encoded by WP_019676152.1 or WP_019676307.1.
- UDPglucose <-> UDPgalactose in the cytosol. UDPglucose 4-epimerase (EC 5.1.3.2), encoded by WP_019674728.1 or WP_019676829.1.
- ATP + D-Fructose -> ADP + D-Fructose 6-phosphate + H+ in the cytosol. Hexokinase (D-fructose:ATP) (EC 2.7.1.4), encoded by WP_019676153.1.
- H+ + Hydroxypyruvate + NADH -> (R)-Glycerate + NAD+ in the cytosol. Hydroxypyruvate reductase (NADH) (EC 1.1.1.81), encoded by WP_019675091.1 or WP_019677089.1 or WP_019677354.1.
- H+ + Hydroxypyruvate + NADPH -> (R)-Glycerate + NADP+ in the cytosol. Hydroxypyruvate reductase (NADPH) (EC 1.1.1.81), encoded by WP_019677089.1.
- Myo-Inositol + NADP+ <-> H+ + NADPH + 2-Inosose in the cytosol. Ketoinositol reductase, encoded by WP_019676419.1.
- H2O + Lactose -> D-Galactose + D-Glucose in the cytosol. B-galactosidase (EC 3.2.1.23), encoded by WP_019676187.1.
- H2O + Lactose -> D-Galactose + D-Glucose in the periplasm. B-galactosidase (EC 3.2.1.23), encoded by WP_019676187.1.
- ATP + CoA + Phenylacetic acid -> AMP + Phenylacetyl-CoA + Diphosphate in the cytosol. Phenylacetate-CoA ligase (EC 6.2.1.30), encoded by WP_019674628.1.
- H+ + NADPH + O2 + Phenylacetyl-CoA -> H2O + NADP+ + Ring 1,2-epoxyphenylacetyl-CoA in the cytosol. Ring 1,2-phenylacetyl-CoA epoxidase (NADPH), no gene assigned.
- Ring 1,2-epoxyphenylacetyl-CoA <-> 2-oxepin-2(3H)-ylideneacetyl-CoA in the cytosol. Ring 1,2-epoxyphenylacetyl-CoA isomerase (oxepin-CoA forming), encoded by WP_019675513.1.
- 2-oxepin-2(3H)-ylideneacetyl-CoA + 2 H2O + NADP+ -> 3-oxo-5,6-dehydrosuberyl-CoA + 2 H+ + NADPH in the cytosol. Oxepin-CoA hydrolase/ 3-oxo-5,6-dehydrosuberyl-CoA semialdehyde dehydrogenase (NADP+), no gene assigned.
- 3-oxo-5,6-dehydrosuberyl-CoA + CoA -> 2,3-dehydroadipyl-CoA + Acetyl-CoA in the cytosol. 3-oxo-5,6-dehydrosuberyl-CoA thiolase (EC 2.3.1.223), no gene assigned.
- 2,3-dehydroadipyl-CoA + H2O <-> (3S)-3-Hydroxyadipyl-CoA in the cytosol. 2,3-dehydroadipyl-CoA hydratase (EC 4.2.1.17), encoded by WP_019674593.1 or WP_019676250.1 or WP_019677370.1.
- (3S)-3-Hydroxyadipyl-CoA + NAD+ <-> H+ + NADH + 3-Oxoadipyl-CoA in the cytosol. 3-hydroxyadipyl-CoA dehydrogenase (NAD+) (EC 1.1.1.35), no gene assigned.
- ATP + D-Tagatose 6-phosphate -> ADP + H+ + D-Tagatose 1,6-biphosphate in the cytosol. Phosphofructokinase (EC 2.7.1.56), encoded by WP_019674302.1.
- 2-Phosphoglycolate + H2O -> Glycolate + Phosphate in the cytosol. Phosphoglycolate phosphatase (EC 3.1.3.18), encoded by WP_019675615.1 or WP_019676848.1.
- D-Mannose 1-phosphate <-> D-Mannose 6-phosphate in the cytosol. Phosphomannomutase (EC 5.4.2.8), encoded by WP_019676420.1 or WP_019676965.1.
- Alpha-D-Ribose 1-phosphate <-> Alpha-D-Ribose 5-phosphate in the cytosol. Phosphopentomutase (EC 5.4.2, 5.4.2.2, 5.4.2.7), encoded by WP_019674917.1.
- 2-Deoxy-D-ribose 1-phosphate <-> 2-Deoxy-D-ribose 5-phosphate in the cytosol. Phosphopentomutase 2 (deoxyribose) (EC 5.4.2.7), encoded by WP_019674917.1.
- 2-Deoxy-D-ribose 5-phosphate -> Acetaldehyde + Glyceraldehyde 3-phosphate in the cytosol. Deoxyribose-phosphate aldolase (EC 4.1.2.4), encoded by WP_019676715.1.
- H2O + Alpha,alpha'-Trehalose 6-phosphate -> D-Glucose 6-phosphate + D-Glucose in the cytosol. Trehalose-6-phosphate hydrolase (EC 3.2.1.93), encoded by WP_019676307.1.
- H2O + Trehalose -> 2 D-Glucose in the cytosol. Alpha,alpha-trehalase (EC 3.2.1.28), no gene assigned.